Metabolic network rhea_ARCFU of Archaeoglobus fulgidus (strain ATCC 49558 / DSM 4304 / JCM 9628 / NBRC 100126 / VC-16): one group of reactions.

- methylenetetrahydromethanopterin dehydrogenase: oxidized coenzyme F420-(gamma-L-Glu)(n) + 5,10-methylenetetrahydromethanopterin <=> reduced coenzyme F420-(gamma-L-Glu)(n) + 5,10-methenyl-5,6,7,8-tetrahydromethanopterin [generic compartment 1]. Genes: AF_RS03625
- 5,10-methylenetetrahydromethanopterin reductase: oxidized coenzyme F420-(gamma-L-Glu)(n) + 5-methyl-5,6,7,8-tetrahydromethanopterin <=> reduced coenzyme F420-(gamma-L-Glu)(n) + 5,10-methylenetetrahydromethanopterin [generic compartment 1]. Genes: mer
- 8-hydroxy-5-deazaflavin:NADPH oxidoreductase: oxidized coenzyme F420-(gamma-L-Glu)(n) + NADPH <=> reduced coenzyme F420-(gamma-L-Glu)(n) + NADP(+) [generic compartment 1]. Genes: npdG

Group: Oxidoreductases: acting on the CH-NH group of donors (EC 1.5)
